RFTN1
Organism: Homo sapiens
Evidence: text mining, prediction, high-throughput screens or automatic expansion of pathway diagrams; not curated as such by hand
Identifier: Q14699
Protein name: Raftlin

Text-mined or predicted regulation:
- Transcription factors without a cited paper, each regulates transcription of RFTN1: ATF2, BACH2, BCL6, BHLHE40, CEBPG, CREM, ETV6, FOXM1, FOXO1, HOXA9, JUNB, MAF, MEF2B, MEIS1, MYB, NFATC1, NFIC, NFKB2, NME2, PBX3, RBPJ, RELA, RELB, RUNX3, RXRA, SP1, SPIB, STAT5A, STAT5B, TBX21, TCF3, TCF7, TERF1, YY1, ZBED1, ZNF207 [ReMap, DoRothEA confidence D]; BATF, BCL11A, IRF4, MEF2A, PAX5, POU2F2, TCF12 [ENCODE-proximal, ReMap, DoRothEA confidence D]; BCL3, BCLAF1, JUND, STAT3 [ENCODE-proximal]; CEBPA, CTCF, E2F4, EGR1, ESR1, FOS, FOXA1, HNF4A, PRDM14, RUNX1, TAL1, TP53 [PAZAR, DoRothEA confidence D]; EBF1, MEF2C [ARACNe-GTEx, ENCODE-proximal, ReMap, DoRothEA confidence C]; ETS1, GATA2 [ARACNe-GTEx, PAZAR, DoRothEA confidence D]; FOXP1, GATA3 [PAZAR, ReMap, DoRothEA confidence B]; MAX [ENCODE-distal]; NFKB1 [ENCODE-proximal, HOCOMOCO, ReMap, DoRothEA confidence C]; NR2F2 [ARACNe-GTEx, HOCOMOCO, ReMap, DoRothEA confidence B]; RUNX2 [HOCOMOCO, JASPAR, ReMap, DoRothEA confidence C]; SPI1 [ENCODE-proximal, HOCOMOCO, PAZAR, ReMap, DoRothEA confidence B]; STAT1, TFAP2C [ENCODE-distal, PAZAR, ReMap, DoRothEA confidence B]; VDR [JASPAR, ReMap, DoRothEA confidence C]